16bestgem Nannochloropsis gaditana: pentose phosphate pathway (non-oxidative branch) II
Organism: Microchloropsis gaditana
6 reactions and 22 genes.

- D-sedoheptulose 7-phosphate + diphosphate <=> D-sedoheptulose 1,7-bisphosphate + phosphate + H+ in the cytosol. pyrophosphate--fructose 6-phosphate 1-phosphotransferase subunit beta, encoded by Naga_100138g9.
- D-sedoheptulose 1,7-bisphosphate <=> glycerone phosphate + D-erythrose 4-phosphate in the cytosol. fructose-bisphosphate aldolase, encoded by (Naga_100223g4) or (Naga_100002g41) or (Naga_100029g33) or (Naga_100241g5) or (Naga_100052g15) or (Naga_100154g7) or (Naga_100119g3 and Naga_100049g16) or (Naga_100154g7 and Naga_100119g3 and Naga_100049g16) or (Naga_100060g22) or (Naga_100119g3) or (Naga_100049g16) or (Naga_100008g57).
- D-erythrose 4-phosphate + D-xylulose 5-phosphate <=> β-D-fructofuranose 6-phosphate + D-glyceraldehyde 3-phosphate in the cytosol. transketolase, encoded by (Naga_101096g3) or (Naga_100062g4) or (Naga_100064g23) or (Naga_100001g128) or (Naga_100130g6).
- D-sedoheptulose 7-phosphate + D-glyceraldehyde 3-phosphate <=> D-ribose 5-phosphate + D-xylulose 5-phosphate in the cytosol. transketolase, encoded by (Naga_100064g23) or (Naga_100001g128) or (Naga_101096g3) or (Naga_100062g4) or (Naga_100130g6).
- D-ribose 5-phosphate <=> D-ribulose 5-phosphate in the cytosol. ribose-5-phosphate isomerase, encoded by (Naga_100018g63) or (Naga_100032g3) or (Naga_102459g1).
- D-ribulose 5-phosphate <=> D-xylulose 5-phosphate in the cytosol. ribulose-phosphate 3-epimerase, encoded by (Naga_100092g19 and Naga_100068g9) or (Naga_100485g2) or (Naga_100092g19) or (Naga_100068g9).

Genes: Naga_100064g23, Naga_100001g128, Naga_101096g3, Naga_100062g4, Naga_100130g6, Naga_100018g63, Naga_100032g3, Naga_102459g1, Naga_100092g19, Naga_100068g9, Naga_100485g2, Naga_100138g9, Naga_100223g4, Naga_100002g41, Naga_100029g33, Naga_100241g5, Naga_100052g15, Naga_100154g7, Naga_100119g3, Naga_100049g16, Naga_100060g22, Naga_100008g57